# Integrated stress response (ISR) signaling pathway - Penicillium oxalicum
KEGG pathway pou04156
Organism: Penicillium oxalicum (Eukaryotes > Fungi > Ascomycetes > Eurotiomycetes)
Projected from a reference pathway through KEGG orthologs, so not all of it need apply to this organism.
Only part of this genome's gene assignments is listed here.
Class: Cellular Processes > Cell growth and death

[Genes]
- POX_b02813: Eukaryotic translation initiation factor 2 subunit alpha [K03237]
- POX_c03554: hypothetical protein [K03241]
- POX_d05429: putative translation initiation factor eIF-2B subunit delta [K03680]
- POX_f07891: Heat shock 70 kDa protein [K04043]
- POX_f08405: Heat shock protein 60 [K04077; EC 5.6.1.7]
- POX_b02713: Serine/threonine-protein phosphatase PP-Z [K06269; EC 3.1.3.16]
- POX_e06974: Serine/threonine-protein phosphatase PP1 [K06269; EC 3.1.3.16]
- POX_f08027: Serine/threonine-protein phosphatase PP-Z [K06269; EC 3.1.3.16]
- POX_f07920: Serine/threonine-protein kinase tor2 [K07203; EC 2.7.11.1]
- POX_b02544: Target of rapamycin complex 1 subunit mip1 [K07204]
- POX_g08730: hypothetical protein [K07232; EC 4.3.2.7]
- POX_e07185: Lon protease [K08675; EC 3.4.21.53]
- POX_a00996: Endoplasmic reticulum chaperone BiP [K09490; EC 5.6.1.10]
- POX_a01602: hypothetical protein [K11137]
- POX_a00685: hypothetical protein [K16196; EC 2.7.11.1]
- POX_f08442: hypothetical protein [K20403]
